Organism: Allium sativum
Source: MapMan bin assignment (PLAZA 5.0)

Genes assigned to this bin (2):
- Asa7G07402
- Asa7G06158

MapMan bin: RNA processing > pre-mRNA splicing > U2-type-intron-specific major spliceosome > U4/U6 U5 small nuclear ribonucleoprotein particle (snRNP) > protein factor (USP39)
Identifier: 16.2.1.5.4
Parent bin: RNA processing > pre-mRNA splicing > U2-type-intron-specific major spliceosome > U4/U6 U5 small nuclear ribonucleoprotein particle (snRNP)
